Peptidoglycan biosynthesis in Leptothrix cholodnii SP-6

Class: Cell wall biogenesis. Proteins placed by automatic annotation (unreviewed entries).

Member: D-alanine--D-alanine ligase (EC 6.3.2.4). Genes: ddl (Lcho_0524, B1XYR5)
  2 D-alanine + ATP = D-alanyl-D-alanine + ADP + phosphate + H(+) [RHEA:11224]
Member: UDP-N-acetylmuramate dehydrogenase (EC 1.3.1.98). Genes: murB (Lcho_1243, B1Y5C4)
  UDP-N-acetyl-alpha-D-muramate + NADP(+) = UDP-N-acetyl-3-O-(1-carboxyvinyl)-alpha-D-glucosamine + NADPH + H(+) [RHEA:12248]
Member: glutamate racemase (EC 5.1.1.3). Genes: murI (Lcho_2541, B1Y6H0)
  L-glutamate = D-glutamate [RHEA:12813]
Member: UDP-N-acetylmuramoyl-L-alanine--D-glutamate ligase (EC 6.3.2.9). Genes: murD (Lcho_0520, B1XYR1)
  UDP-N-acetyl-alpha-D-muramoyl-L-alanine + D-glutamate + ATP = UDP-N-acetyl-alpha-D-muramoyl-L-alanyl-D-glutamate + ADP + phosphate + H(+) [RHEA:16429]
Member: UDP-N-acetylmuramoyl-L-alanyl-D-glutamate--2,6-diaminopimelate ligase (EC 6.3.2.13). Genes: murE (Lcho_0517, B1XY23)
  UDP-N-acetyl-alpha-D-muramoyl-L-alanyl-D-glutamate + meso-2,6-diaminopimelate + ATP = UDP-N-acetyl-alpha-D-muramoyl-L-alanyl-gamma-D-glutamyl-meso-2,6-diaminopimelate + ADP + phosphate + H(+) [RHEA:23676]
Member: peptidoglycan glycosyltransferase (EC 2.4.99.28). Genes: mrdB (Lcho_0500, B1XY06), ftsW (Lcho_0521, B1XYR2), Lcho_3408 (B1Y310), Lcho_2472 (B1Y5M5), Lcho_0176 (B1Y6X3), mtgA (Lcho_3982, B1Y8H0)
  [GlcNAc-(1->4)-Mur2Ac(oyl-L-Ala-gamma-D-Glu-L-Lys-D-Ala-D-Ala)](n)-di-trans,octa-cis-undecaprenyl diphosphate + beta-D-GlcNAc-(1->4)-Mur2Ac(oyl-L-Ala-gamma-D-Glu-L-Lys-D-Ala-D-Ala)-di-trans,octa-cis-undecaprenyl diphosphate = [GlcNAc-(1->4)-Mur2Ac(oyl-L-Ala-gamma-D-Glu-L-Lys-D-Ala-D-Ala)](n+1)-di-trans,octa-cis-undecaprenyl diphosphate + di-trans,octa-cis-undecaprenyl diphosphate + H(+) [RHEA:23708]
Member: UDP-N-acetylmuramoyl-tripeptide--D-alanyl-D-alanine ligase (EC 6.3.2.10). Genes: murF (Lcho_0518, B1XYQ9)
  D-alanyl-D-alanine + UDP-N-acetyl-alpha-D-muramoyl-L-alanyl-gamma-D-glutamyl-meso-2,6-diaminopimelate + ATP = UDP-N-acetyl-alpha-D-muramoyl-L-alanyl-gamma-D-glutamyl-meso-2,6-diaminopimeloyl-D-alanyl-D-alanine + ADP + phosphate + H(+) [RHEA:28374]
Member: undecaprenyldiphospho-muramoylpentapeptide beta-N-acetylglucosaminyltransferase (EC 2.4.1.227). Genes: murG (Lcho_0522, B1XYR3)
  di-trans,octa-cis-undecaprenyl diphospho-N-acetyl-alpha-D-muramoyl-L-alanyl-D-glutamyl-meso-2,6-diaminopimeloyl-D-alanyl-D-alanine + UDP-N-acetyl-alpha-D-glucosamine = di-trans,octa-cis-undecaprenyl diphospho-[N-acetyl-alpha-D-glucosaminyl-(1->4)]-N-acetyl-alpha-D-muramoyl-L-alanyl-D-glutamyl-meso-2,6-diaminopimeloyl-D-alanyl-D-alanine + UDP + H(+) [RHEA:31227]
Other members. Genes: mrdA (Lcho_0501, B1XY07), ftsI (Lcho_0516, B1XY22), Lcho_1669 (B1XY35), Lcho_4237 (B1XYQ2), murJ (Lcho_0670, B1Y0G4), Lcho_0008 (B1Y554)
